AMP biosynthesis via de novo pathway in Marinobacter nauticus VT8

Class: Purine metabolism. Proteins placed by automatic annotation (unreviewed entries).

Sub-pathway: AMP from IMP
Step 2 of 2: adenylosuccinate lyase (EC 4.3.2.2). Genes: Maqu_1764 (A1U1H7)
  N(6)-(1,2-dicarboxyethyl)-AMP = fumarate + AMP [RHEA:16853]
  (2S)-2-[5-amino-1-(5-phospho-beta-D-ribosyl)imidazole-4-carboxamido]succinate = 5-amino-1-(5-phospho-beta-D-ribosyl)imidazole-4-carboxamide + fumarate [RHEA:23920]
